MapMan bin: Protein homeostasis > ubiquitin-proteasome system > ubiquitin-fold protein deconjugation > RUB deconjugation > deneddylase activities
Species: Asparagus officinalis
Database: MapMan bin assignment (PLAZA 5.0)
Identifier: 19.2.3.3.2
Parent bin: Protein homeostasis > ubiquitin-proteasome system > ubiquitin-fold protein deconjugation > RUB deconjugation
Child terms with annotated genes: Protein homeostasis > ubiquitin-proteasome system > ubiquitin-fold protein deconjugation > RUB deconjugation > deneddylase activities > hydrolase (UCH1/2) (2); Protein homeostasis > ubiquitin-proteasome system > ubiquitin-fold protein deconjugation > RUB deconjugation > deneddylase activities > hydrolase (UCH3) (3)

Protein homeostasis > ubiquitin-proteasome system > ubiquitin-fold protein deconjugation > RUB deconjugation > deneddylase activities > hydrolase (UCH1/2) (2):
evm.TU.AsparagusV1_07.1857.V1.1, evm.TU.AsparagusV1_10.923.V1.1

Protein homeostasis > ubiquitin-proteasome system > ubiquitin-fold protein deconjugation > RUB deconjugation > deneddylase activities > hydrolase (UCH3) (3):
evm.TU.AsparagusV1_07.1626.V1.1, evm.TU.AsparagusV1_04.3256.V1.1, evm.TU.AsparagusV1_04.3258.V1.1
